NAD(+) biosynthesis in Verticillium alfalfae VaMs.102

Class: Cofactor biosynthesis. Proteins placed by automatic annotation (unreviewed entries).

Sub-pathway: NAD(+) from nicotinamide D-ribonucleotide
Step 1 of 1: nicotinamide-nucleotide adenylyltransferase (EC 2.7.7.1). Genes: VDBG_05512 (C9SL35)
  beta-nicotinamide D-ribonucleotide + ATP + H(+) = diphosphate + NAD(+) [RHEA:21360]

Sub-pathway: nicotinate D-ribonucleotide from nicotinate
Step 1 of 1: nicotinate phosphoribosyltransferase (EC 6.3.4.21). Genes: VDBG_07348 (C9SQW3)
  5-phospho-alpha-D-ribose 1-diphosphate + nicotinate + ATP + H2O = nicotinate beta-D-ribonucleotide + ADP + phosphate + diphosphate [RHEA:36163]

Sub-pathway: deamido-NAD(+) from nicotinate D-ribonucleotide
Step 1 of 1: nicotinate-nucleotide adenylyltransferase (EC 2.7.7.18); nicotinamide-nucleotide adenylyltransferase (EC 2.7.7.1). Genes: VDBG_02371 (C9SA49)
  nicotinate beta-D-ribonucleotide + ATP + H(+) = deamido-NAD(+) + diphosphate [RHEA:22860]
  beta-nicotinamide D-ribonucleotide + ATP + H(+) = diphosphate + NAD(+) [RHEA:21360]

Sub-pathway: NAD(+) from deamido-NAD(+) (L-Gln route)
Step 1 of 1: NAD(+) synthase (glutamine-hydrolyzing) (EC 6.3.5.1). Genes: VDBG_05871 (C9SLU7)
  deamido-NAD(+) + L-glutamine + ATP + H2O = L-glutamate + AMP + diphosphate + NAD(+) + H(+) [RHEA:24384]

Sub-pathway: quinolinate from L-kynurenine
Step 2 of 3: kynureninase (EC 3.7.1.3). Genes: BNA5 (VDBG_09666, C9SX15)
  L-kynurenine + H2O = anthranilate + L-alanine + H(+) [RHEA:16813]
  3-hydroxy-L-kynurenine + H2O = 3-hydroxyanthranilate + L-alanine + H(+) [RHEA:25143]

Not placed at a step:
Other members. Genes: VDBG_02351 (C9SA29)
